5-phospho-alpha-D-ribose 1-diphosphate biosynthesis in Lampropedia aestuarii

Class: Metabolic intermediate biosynthesis. Proteins placed by automatic annotation (unreviewed entries).

Sub-pathway: 5-phospho-alpha-D-ribose 1-diphosphate from D-ribose 5-phosphate (route I)
Step 1 of 1: ribose-phosphate diphosphokinase (EC 2.7.6.1). Genes: prs (E8K88_06390, A0A4S5BPH4)
  D-ribose 5-phosphate + ATP = 5-phospho-alpha-D-ribose 1-diphosphate + AMP + H(+) [RHEA:15609]
